Peroxisomal fatty acid beta-oxidation in Smittium mucronatum

Class: Lipid metabolism. Proteins placed by automatic annotation (unreviewed entries).

Member: acyl-CoA oxidase (EC 1.3.3.6). Genes: AYI68_g6667 (A0A1R0GQU5), AYI68_g5477 (A0A1R0GU50), AYI68_g5178 (A0A1R0GUZ9), AYI68_g214 (A0A1R0H8U5)
  a 2,3-saturated acyl-CoA + O2 = a (2E)-enoyl-CoA + H2O2 [RHEA:38959]
